Valine, leucine and isoleucine biosynthesis - Mycolicibacterium alvei
KEGG pathway malv00290
Organism: Mycolicibacterium alvei (Prokaryotes > Bacteria > Actinomycetota > Mycolicibacterium)
Derived from the reference map by orthology, which does not show that the pathway is active here.
Class: Metabolism > Amino acid metabolism

Valine/isoleucine biosynthesis, pyruvate => valine / 2-oxobutanoate => isoleucine (module M00019, complete in this genome)
Step 1: Pyruvate => (S)-2-Acetolactate. (S)-2-Acetolactate + CO2 <=> 2 Pyruvate (R00226, EC 2.2.1.6). Catalysed by acetolactate synthase I/II/III large subunit: MALV_02050, ilvB (MALV_15830), MALV_23830; acetolactate synthase I/III small subunit: ilvH (MALV_15820).
Step 2: (S)-2-Acetolactate <=> 3-Hydroxy-3-methyl-2-oxobutanoic acid (R05071, EC 1.1.1.86). Catalysed by ketol-acid reductoisomerase: ilvC (MALV_15810).
Step 3: 3-Hydroxy-3-methyl-2-oxobutanoic acid <=> (R)-2,3-Dihydroxy-3-methylbutanoate. (R)-2,3-Dihydroxy-3-methylbutanoate + NADP+ <=> 3-Hydroxy-3-methyl-2-oxobutanoic acid + NADPH + H+ (R04440, EC 1.1.1.86). Catalysed by ketol-acid reductoisomerase: ilvC.
- Alternative to steps 2-3: (S)-2-Acetolactate => (R)-2,3-Dihydroxy-3-methylbutanoate. (R)-2,3-Dihydroxy-3-methylbutanoate + NADP+ <=> (S)-2-Acetolactate + NADPH + H+ (R04439, EC 1.1.1.86). Catalysed by ketol-acid reductoisomerase: ilvC.
Step 4: (R)-2,3-Dihydroxy-3-methylbutanoate => 3-Methyl-2-oxobutanoic acid. (R)-2,3-Dihydroxy-3-methylbutanoate <=> 3-Methyl-2-oxobutanoic acid + H2O (R04441, EC 4.2.1.9). Catalysed by dihydroxy-acid dehydratase: ilvD (MALV_33520).
Step 5: 3-Methyl-2-oxobutanoic acid => L-Valine. L-Valine + 2-Oxoglutarate <=> 3-Methyl-2-oxobutanoic acid + L-Glutamate (R01214, EC 2.6.1.42). Catalysed by branched-chain amino acid aminotransferase: ilvE (MALV_02790).
Step 6: New starting compound: 2-Oxobutanoate => (S)-2-Aceto-2-hydroxybutanoate. Pyruvate + 2-Oxobutanoate <=> (S)-2-Aceto-2-hydroxybutanoate + CO2 (R08648, EC 2.2.1.6). Catalysed by acetolactate synthase I/II/III large subunit: MALV_02050, ilvB, MALV_23830; acetolactate synthase I/III small subunit: ilvH.
Step 7: (S)-2-Aceto-2-hydroxybutanoate <=> (R)-3-Hydroxy-3-methyl-2-oxopentanoate (R05069, EC 1.1.1.86). Catalysed by ketol-acid reductoisomerase: ilvC.
Step 8: (R)-3-Hydroxy-3-methyl-2-oxopentanoate <=> (R)-2,3-Dihydroxy-3-methylpentanoate. (R)-2,3-Dihydroxy-3-methylpentanoate + NADP+ <=> (R)-3-Hydroxy-3-methyl-2-oxopentanoate + NADPH + H+ (R05068, EC 1.1.1.86). Catalysed by ketol-acid reductoisomerase: ilvC.
Step 9: (R)-2,3-Dihydroxy-3-methylpentanoate => (S)-3-Methyl-2-oxopentanoic acid. (R)-2,3-Dihydroxy-3-methylpentanoate <=> (S)-3-Methyl-2-oxopentanoic acid + H2O (R05070, EC 4.2.1.9). Catalysed by dihydroxy-acid dehydratase: ilvD.
Step 10: (S)-3-Methyl-2-oxopentanoic acid => L-Isoleucine. L-Isoleucine + 2-Oxoglutarate <=> (S)-3-Methyl-2-oxopentanoic acid + L-Glutamate (R02199, EC 2.6.1.42). Catalysed by branched-chain amino acid aminotransferase: ilvE.

Leucine biosynthesis, 2-oxoisovalerate => 2-oxoisocaproate (module M00432, complete in this genome)
Step 1: 3-Methyl-2-oxobutanoic acid + Acetyl-CoA => alpha-Isopropylmalate. alpha-Isopropylmalate + CoA <=> Acetyl-CoA + 3-Methyl-2-oxobutanoic acid + H2O (R01213, EC 2.3.3.13). Catalysed by 2-isopropylmalate synthase: leuA (MALV_39730).
Step 2: alpha-Isopropylmalate <=> (2R,3S)-3-Isopropylmalate. alpha-Isopropylmalate <=> 2-Isopropylmaleate + H2O (R03968, EC 4.2.1.33). Catalysed by 3-isopropylmalate/(R)-2-methylmalate dehydratase large subunit: leuC (MALV_15690); 3-isopropylmalate/(R)-2-methylmalate dehydratase small subunit: leuD (MALV_15680). Then: (2R,3S)-3-Isopropylmalate <=> 2-Isopropylmaleate + H2O (R04001, EC 4.2.1.33). Catalysed by 3-isopropylmalate/(R)-2-methylmalate dehydratase large subunit: leuC; 3-isopropylmalate/(R)-2-methylmalate dehydratase small subunit: leuD.
Step 3: (2R,3S)-3-Isopropylmalate => 4-Methyl-2-oxopentanoate. (2R,3S)-3-Isopropylmalate + NAD+ <=> (2S)-2-Isopropyl-3-oxosuccinate + NADH + H+ (R04426, EC 1.1.1.85). Catalysed by 3-isopropylmalate dehydrogenase: MALV_08670, leuB (MALV_15770). Then: 4-Methyl-2-oxopentanoate + CO2 <=> (2S)-2-Isopropyl-3-oxosuccinate (R01652). Non-enzymatic.

Isoleucine biosynthesis, pyruvate => 2-oxobutanoate (module M00535, partly present)
Step 1: Pyruvate => (R)-2-Methylmalate. Reaction R07399. No gene is listed for this step.
Step 2: (R)-2-Methylmalate => 2-Methylmaleate. (R)-2-Methylmalate <=> 2-Methylmaleate + H2O (R03896, EC 4.2.1.35). Catalysed by 3-isopropylmalate/(R)-2-methylmalate dehydratase large subunit: leuC; 3-isopropylmalate/(R)-2-methylmalate dehydratase small subunit: leuD.
Step 3: 2-Methylmaleate => D-erythro-3-Methylmalate. 2-Methylmaleate + H2O <=> D-erythro-3-Methylmalate (R03898, EC 4.2.1.35). Catalysed by 3-isopropylmalate/(R)-2-methylmalate dehydratase large subunit: leuC; 3-isopropylmalate/(R)-2-methylmalate dehydratase small subunit: leuD.
Step 4: D-erythro-3-Methylmalate => 2-Oxobutanoate. 2-Oxobutanoate + CO2 + NADH + H+ <=> D-erythro-3-Methylmalate + NAD+ (R00994, EC 1.1.1.85). Catalysed by 3-isopropylmalate dehydrogenase: MALV_08670, leuB.

Further reactions
- L-Threonine => 2-Oxobutanoate. L-Threonine <=> 2-Oxobutanoate + Ammonia (R00996, EC 4.3.1.19). Catalysed by threonine dehydratase: ilvA (MALV_09590).
- 3-Methyl-2-oxobutanoic acid <=> L-Valine. L-Valine + Pyruvate <=> 3-Methyl-2-oxobutanoic acid + L-Alanine (R01215, EC 2.6.1.66). Catalysed by alanine-synthesizing transaminase: MALV_30600.
- 3-Methyl-2-oxobutanoic acid => L-Valine. L-Valine + H2O + NAD+ <=> 3-Methyl-2-oxobutanoic acid + Ammonia + NADH + H+ (R01434, EC 1.4.1.9). Catalysed by leucine dehydrogenase: ldh (MALV_28140).
- (S)-3-Methyl-2-oxopentanoic acid => L-Isoleucine. L-Isoleucine + NAD+ + H2O <=> (S)-3-Methyl-2-oxopentanoic acid + Ammonia + NADH + H+ (R02196, EC 1.4.1.9). Catalysed by leucine dehydrogenase: ldh.
- L-Leucine <=> 4-Methyl-2-oxopentanoate. L-Leucine + H2O + NAD+ <=> 4-Methyl-2-oxopentanoate + Ammonia + NADH + H+ (R01088, EC 1.4.1.9). Catalysed by leucine dehydrogenase: ldh.
- L-Leucine <=> 4-Methyl-2-oxopentanoate. L-Leucine + 2-Oxoglutarate <=> 4-Methyl-2-oxopentanoate + L-Glutamate (R01090, EC 2.6.1.42). Catalysed by branched-chain amino acid aminotransferase: ilvE.

Compounds on the reference map, across all species
Pyruvate; Acetyl-CoA; 2-Oxobutanoate; L-Leucine; 3-Methyl-2-oxobutanoic acid; L-Valine; L-Threonine; 4-Methyl-2-oxopentanoate; L-Isoleucine; (S)-3-Methyl-2-oxopentanoic acid; 2-Methylmaleate; alpha-Isopropylmalate; (R)-2-Methylmalate; 2-Isopropylmaleate; 3-Hydroxy-3-methyl-2-oxobutanoic acid; (2S)-2-Isopropyl-3-oxosuccinate; (R)-2,3-Dihydroxy-3-methylbutanoate; (2R,3S)-3-Isopropylmalate; (S)-2-Aceto-2-hydroxybutanoate; (R)-2,3-Dihydroxy-3-methylpentanoate; (S)-2-Acetolactate; D-erythro-3-Methylmalate; (R)-3-Hydroxy-3-methyl-2-oxopentanoate

Modules complete in this genome
- Valine/isoleucine biosynthesis, pyruvate => valine / 2-oxobutanoate => isoleucine (M00019)
- Isoleucine biosynthesis, threonine => 2-oxobutanoate => isoleucine (M00570)
- Leucine biosynthesis, 2-oxoisovalerate => 2-oxoisocaproate (M00432)

Related pathways
- Glycine, serine and threonine metabolism; Valine, leucine and isoleucine degradation; Pyruvate metabolism
